Ethanolamine degradation in Mycolicibacterium neworleansense

Class: Amine and polyamine degradation. Proteins placed by automatic annotation (unreviewed entries).

Member: ethanolamine ammonia-lyase (EC 4.3.1.7). Genes: eutC (BN2156_02867, A0A0H5RPW3), eutB (BN2156_02868, A0A0H5S4E3)
  ethanolamine = acetaldehyde + NH4(+) [RHEA:15313]
